Organism: Oropetium thomaeum
Source: OthomaeumCyc enzyme list, placed on PMN pathways by enzyme name (computationally predicted pathway/genome database)

Steps:
1. α-amyrin + NADPH + dioxygen + H+ => uvaol + NADP+ + H2O (EC 1.14.13)
   enzyme: beta-amyrin 28-monooxygenase, encoded by Oropetium_20150105_13931, Oropetium_20150105_02388
2. uvaol + NADPH + dioxygen + H+ => ursolic aldehyde + NADP+ + 2 H2O (EC 1.14.19)
   enzyme: beta-amyrin 28-monooxygenase, encoded by Oropetium_20150105_13931, Oropetium_20150105_02388
3. ursolic aldehyde + NADPH + dioxygen + H+ => ursolate + NADP+ + H2O (EC 1.14.13)
   enzyme: beta-amyrin 28-monooxygenase, encoded by Oropetium_20150105_13931, Oropetium_20150105_02388

Genes (2): Oropetium_20150105_13931, Oropetium_20150105_02388

This is the pathway ursolate biosynthesis

Identifier: PWY-7068
Pathway class: Triterpenoid Biosynthesis
Linked pathways: α-amyrin -> α-amyrin biosynthesis
Evidence in the reference record: computational

Summary (from the reference record of this pathway):
Ursolate is a pentacyclic triterpenoic acid that occurs naturally in many plants. As many other triterpenoids ursolate (ursolic acid) has been reported to exhibit a variety of pharmacological effects such as antibacterial and cytotoxic activity [PMID 18835348], preventing and treatment of various cancers [PMID 22427843] [PMID 22549898], anti-human immunodeficiency virus (HIV) activities [PMID 19520182] and is considered as potential anti-Alzheimer's disease therapeutic [PMID 22430119]. The cyclization of 2,3-oxidosqualene to form α-amyrin in this pathway is catalyzed by a oxidosqualene cyclase (α-amyrin synthase) (see epoxysqualene biosynthesis). A microsomal cytochrome P450-dependent oxidase (CYP716A12) catalyzes a series of oxidation reactions at C-28 of the α-amyrin backbone which results in the formation of ursolate through the intermediates uvaol and probably ursolic aldehyde. The multifunctional α-amyrin 28-oxidase (CYP716A12) was not only able to carry out the three sequential oxidation steps from α-amyrin towards ursolate but was also found to catalyze the three-step-oxidation of both lupeol to form betulinate (acting as lupeol 28-oxidase, see betulinate biosynthesis) and β-amyrin to biosynthesize oleanolate (acting as β-amyrin 28-oxidase, see oleanolate biosynthesis) [PMID 22039103]. Besides the multifunctional Medicago lupeol 28-oxidase another cytochrome P450-dependent oxidase (CYP716A15) has been identified in Vitis vinifera through coexpression analysis and shown to catalyze the same series of oxidations on C-28 of the α-amyrin core structure to form ursolate [PMID 22039103]. Such multifunctional cytochrome P450's functionalizing substrate backbones with a series of oxidative steps have also been reported in the formation of another triterpenoid, i.e. glycyrrhetinate (see glycyrrhetinate biosynthesis) where β-amyrin 11-oxidase (CYP88D6) and 11-oxo-β-amyrin 30-oxidase (CYP72A154) have been shown to carry out a sequential two (on C-11) and three-step substrate oxidation (on C-30), respectively [PMID 18779566] [PMID 22128119].
